Glycogen biosynthesis in Streptomyces liliifuscus

Class: Glycan biosynthesis. Proteins placed by automatic annotation (unreviewed entries).

Member: glucose-1-phosphate adenylyltransferase (EC 2.7.7.27). Genes: glgC (JEQ17_07720, A0A7T7KVK6)
  alpha-D-glucose 1-phosphate + ATP + H(+) = ADP-alpha-D-glucose + diphosphate [RHEA:12120]
Member: maltokinase (EC 2.7.1.175). Genes: JEQ17_15330 (A0A7T7KW42), JEQ17_45330 (A0A7T7L3S8)
  D-maltose + ATP = alpha-maltose 1-phosphate + ADP + H(+) [RHEA:31915]
Other members. Genes: glgB (JEQ17_15335, A0A7T7L5E0), glgB (JEQ17_45325, A0A7T7RHX4)
